MapMan bin: tetrapyrrole synthesis > coproporphyrinogen III oxidase
Species: Chlamydomonas reinhardtii
Database: MapMan bin assignment (MapMan 3, JGI v5.5)
Identifier: 19.8
Parent bin: tetrapyrrole synthesis

Genes assigned to this bin (3):
- CHLRE_02g085450v5 (uncharacterized protein)
- CHLRE_02g092600v5 (uncharacterized protein)
- CHLRE_03g171461v5 (uncharacterized protein)
